Proline biosynthesis in Halosegnis sp. DT85

Genome GCF_029338355.1 (Euryarchaeota); 1 of 4 orthologous groups present.

- OCDMu, Ornithine cyclodeaminase (COG2423; EC 4.3.1.12): P2T37_RS06085 (WP_276235906.1, 333 aa), P2T37_RS12835 (WP_276234352.1, 319 aa), P2T37_RS12975 (WP_276234383.1, 330 aa)
  L-ornithine = L-proline + NH4(+)
Not found in this genome: ProB (COG0263), ProA (COG0014), ProC (COG0345)
